Tricarboxylic acid cycle in Galdieria sulphuraria

Class: Carbohydrate metabolism. Proteins placed by automatic annotation (unreviewed entries).

Sub-pathway: succinate from succinyl-CoA (ligase route)
Step 1 of 1: succinate--CoA ligase (ADP-forming) (EC 6.2.1.5). Genes: Gasu_11120 (M2W7E1), Gasu_22120 (M2X2D3)
  succinate + ATP + CoA = succinyl-CoA + ADP + phosphate [RHEA:17661]

Sub-pathway: fumarate from succinate (eukaryal route)
Step 1 of 1: succinate dehydrogenase (EC 1.3.5.1). Genes: Gasu_20110 (M2XKW6), Gasu_13120 (M2XMF7)
  a quinone + succinate = fumarate + a quinol [RHEA:40523]
